Organism: Nonomuraea longispora. Proteins placed by automatic annotation (unreviewed entries).

Other members. Genes: lspA (E1267_39005, A0A4R4MSK0)

Pathway: lipoprotein biosynthesis (signal peptide cleavage) (protein modification) in Nonomuraea longispora.
